Pathway: Peroxisome - Enterococcus faecium Aus0085
KEGG pathway efau04146
Organism: Enterococcus faecium Aus0085 (Prokaryotes > Bacteria > Bacilli > Enterococcus)
The steps and any description are KEGG's general ones. This genome's genes are matched to them by orthology.
Class: Cellular Processes > Transport and catabolism

Peroxisomes are essential organelles that play a key role in redox signalling and lipid homeostasis. They contribute to many crucial metabolic processes such as fatty acid oxidation, biosynthesis of ether lipids and free radical detoxification. The biogenesis of peroxisomes starts with the early peroxins PEX3, PEX16 and PEX19 and proceeds via several steps. The import of membrane proteins into peroxisomes needs PEX19 for recognition, targeting and insertion via docking at PEX3. Matrix proteins in the cytosol are recognized by peroxisomal targeting signals (PTS) and transported to the docking complex at the peroxisomal membrane. Peroxisomes' deficiencies lead to severe and often fatal inherited peroxisomal disorders (PD). PDs are usually classified in two groups. The first group is disorders of peroxisome biogenesis which include Zellweger syndrome, and the second group is single peroxisomal enzyme deficiencies.

Genes:
* EFAU085_00218: mevalonate kinase [K00869; EC 2.7.1.36]
* sodA (EFAU085_00987): superoxide dismutase, Mn [K04564; EC 1.15.1.1]
